# Plant reproduction > gametogenesis > female gametophyt > germ cell differentiation factor (RKD)

Organism: Beta vulgaris subsp. vulgaris
Source: MapMan bin assignment (MapMan store resource 534)

Genes assigned to this bin (1):
- bv5_114720_jgyx

Identifier: 28.2.3.1
Parent bin: Plant reproduction > gametogenesis > female gametophyt
